# Exopolysaccharide biosynthesis - Aquipseudomonas campi
KEGG pathway pcam00543
Organism: Aquipseudomonas campi (Prokaryotes > Bacteria > other Gammaproteobacteria > Aquipseudomonas)
The steps and any description are KEGG's general ones. This genome's genes are matched to them by orthology.
Class: Metabolism > Glycan biosynthesis and metabolism

Genes
- HNE05_19965: glycosyltransferase [K19290; EC 2.4.1.33]
- HNE05_19960: PilZ domain-containing protein [K19291; EC 2.4.1.33]
- HNE05_19945: MBOAT family protein [K19294]
- HNE05_19940: hypothetical protein [K19295]
- HNE05_19935: alginate O-acetyltransferase AlgF [K19296]
- HNE05_19930: hypothetical protein [K19293]
- HNE05_08245: exopolysaccharide biosynthesis polyprenyl glycosylphosphotransferase [K20997]
- cysE (HNE05_13645): serine O-acetyltransferase [K00640; EC 2.3.1.30]
